CTP biosynthesis via salvage pathway in Thermanaerothrix daxensis

Class: Pyrimidine metabolism. Proteins placed by automatic annotation (unreviewed entries).

Sub-pathway: CTP from cytidine
Step 1 of 3: uridine/cytidine kinase (EC 2.7.1.48). Genes: udk (SE15_12310, A0A0N8GQ81)
  cytidine + ATP = CMP + ADP + H(+) [RHEA:24674]
  uridine + ATP = UMP + ADP + H(+) [RHEA:16825]
